NRTN: predicted functional interactions
Reactome functional interaction network. Organism: Homo sapiens.

NRTN has a predicted functional interaction (classifier score) with ARTN (0.91).